Path2Models BMID000000142018: Caffeine metabolism
Organism: Hydra magnipapillata
5 reactions and 1 gene.
The model assigns no subsystems; reactions are grouped by the KEGG pathway of their KEGG reaction, so a group may be only a fragment of its pathway. Arrows are two-way because the pipeline did not curate directions.

1. 1-methylxanthine:oxygen oxidoreductase, EC 1.17.3.2
   hydrogen peroxide + 1-methyluric acid <=> 1-methyl-7H-xanthine + H2O + dioxygen  (intracellular)
   Genes: 100209019

2. 3,7-dimethylxanthine:oxygen oxidoreductase, EC 1.17.3.2
   H2O + dioxygen + theobromine <=> hydrogen peroxide + 3,7-dimethyluric acid  (intracellular)
   Genes: 100209019

3. 7-methylxanthine:oxygen oxidoreductase, EC 1.17.3.2
   H2O + dioxygen + 7-methylxanthine <=> hydrogen peroxide + 7-methylurate  (intracellular)
   Genes: 100209019

4. 1,7-dimethylxanthine:oxygen oxidoreductase, EC 1.17.3.2
   H2O + dioxygen + 1,7-dimethylxanthine <=> hydrogen peroxide + 1,7-dimethyluric acid  (intracellular)
   Genes: 100209019

5. R07945, EC 1.14.14.1
   1,7-dimethylxanthine <=> 1,7-dimethyluric acid  (intracellular)
   Genes: 100209019